Serine biosynthesis in Orientia tsutsugamushi Ikeda

Genome GCF_000010205.1 (Alphaproteobacteria); 1 of 4 orthologous groups present.

- GlyA, Glycine/serine hydroxymethyltransferase (COG0112; EC 2.1.2.1): OTT_RS06680 (WP_012461880.1, 426 aa)
  (6R)-5,10-methylene-5,6,7,8-tetrahydrofolate + glycine + H2O = (6S)-5,6,7,8-tetrahydrofolate + L-serine
Not found in this genome: SerA (COG0111), SerC (COG1932), SerB (COG0560)
